Type IVB secretion/DNA transfer system in Spirosoma linguale DSM 74

Genome GCA_000024525.1 (Bacteroidota); 1 of 7 orthologous groups present.

- DotG, Type IVB secretion/DNA transfer system protein DotG/IcmE, contains pentapeptide repeats (COG1357): Slin_1489 (ADB37539.1, 187 aa), Slin_3593 (ADB39600.1, 491 aa)
Not found in this genome: DotC (COG6034), DotD (COG6035), DotE (COG6036), DotF (COG6037), DotH (COG6038), DotN (COG6039)
